DTDP-L-rhamnose biosynthesis in Tepidimonas fonticaldi

Class: Carbohydrate biosynthesis. Proteins placed by automatic annotation (unreviewed entries).

Member: dTDP-4-dehydrorhamnose 3,5-epimerase (EC 5.1.3.13). Genes: A9O67_11485 (A0A1A6DY96)
  dTDP-4-dehydro-6-deoxy-alpha-D-glucose = dTDP-4-dehydro-beta-L-rhamnose [RHEA:16969]
Member: dTDP-4-dehydrorhamnose reductase (EC 1.1.1.133). Genes: A9O67_11505 (A0A1A6DZ34)
  dTDP-beta-L-rhamnose + NADP(+) = dTDP-4-dehydro-beta-L-rhamnose + NADPH + H(+) [RHEA:21796]
